One subsystem of 2666100.4 (emmamglass/Bacterial_Pathogens_GENRE_Database), a genome-scale metabolic model of Neisseria brasiliensis: 7 reactions and 11 genes.
The model file names no subsystems; reactions are grouped by the subsystem or pathway that their identifiers have in BiGG, VMH, KEGG or MetaCyc, so a group may be only a fragment of its pathway.
Gene identifiers with a prefix, such as nbl:GJV52_03985, appear to be sequence matches in KEGG and can belong to other species.

1. Biotin:CoA ligase (AMP-forming), EC 6.2.1.11, 6.3.4.10, 6.3.4.11
   BIOT + ATP → Biotinyl-5-AMP + PPi  (cytosol)
   Genes: nbl:GJV52_03985

2. Biotinyl-5'-AMP:apo-[carboxylase] ligase (AMP-forming), EC 6.3.4.10, 6.3.4.11, 6.3.4.15
   Apo-[carboxylase] + Biotinyl-5-AMP ⇌ Holo-[carboxylase] + AMP + 2 H+  (cytosol)
   Genes: nbl:GJV52_03985

3. S-Adenosyl-L-Methionine:Malonyl-Coa O-Methyltransferase, EC 2.1.1.197
   S-Adenosyl-L-methionine + Malonyl-CoA ⇌ Malonyl-CoA methyl ester + S-Adenosyl-homocysteine  (cytosol)
   Genes: vaf:D1115_05595 or nbl:GJV52_05215 or nbl:GJV52_03435 or lfb:C1X05_14230

4. Pimelyl-[Acyl-Carrier Protein] Methyl Ester Hydrolase, EC 3.1.1.85
   O-[S-(6-methoxycarbonylhexanoyl)pantetheine-4'-phosphoryl]-L-serine(1-) residue + H2O ⇌ 7-Hydroxy-7-oxoheptanoyl-[acyl-carrier protein] + Methanol  (cytosol)
   Genes: nbl:GJV52_03430 or nbl:GJV52_05210

5. 6-Carboxyhexanoyl-Coa:L-Alanine C-Carboxyhexanoyltransferase (Decarboxylating), EC 2.3.1.47
   Pimeloyl-CoA + L-Alanine + H+ ⇌ 8-Amino-7-oxononanoate + CoA + CO2  (cytosol)
   Genes: nbl:GJV52_03425

6. 7,8-diaminonanoate transaminase, EC 2.6.1.62
   8-Amino-7-oxononanoate + S-Adenosyl-L-methionine ⇌ S-Adenosyl-4-methylthio-2-oxobutanoate + 7-8-Diaminononanoate  (cytosol)
   Genes: nbl:GJV52_03420

7. 7,8-Diaminononanoate:carbon-dioxide cyclo-ligase, EC 6.3.3.3
   7-8-Diaminononanoate + ATP + CO2 → Dethiobiotin + ADP + Phosphate + 3 H+  (cytosol)
   Genes: sgl:SG1466 or nbl:GJV52_03440

Genes: nbl:GJV52_03985, sgl:SG1466, nbl:GJV52_03440, vaf:D1115_05595, nbl:GJV52_05215, nbl:GJV52_03435, lfb:C1X05_14230, nbl:GJV52_03430, nbl:GJV52_05210, nbl:GJV52_03420, nbl:GJV52_03425

Subsystem: Biotin metabolism